# Glycolysis / Gluconeogenesis - Mycolicibacterium fortuitum
KEGG pathway mft00010
Organism: Mycolicibacterium fortuitum (Prokaryotes > Bacteria > Actinomycetota > Mycolicibacterium)
Genes are placed on KEGG's reference pathway by orthology. The organism may not use every step.
Class: Metabolism > Carbohydrate metabolism

Glycolysis (Embden-Meyerhof pathway), glucose => pyruvate (module M00001, complete in this genome):
1) alpha-D-Glucose => alpha-D-Glucose 6-phosphate. ATP + alpha-D-Glucose <=> ADP + alpha-D-Glucose 6-phosphate (R01786, EC 2.7.1.2). Catalysed by glucokinase: XA26_13870. Alternatively: Polyphosphate + alpha-D-Glucose <=> Polyphosphate + alpha-D-Glucose 6-phosphate (R02189, EC 2.7.1.63). Catalysed by polyphosphate glucokinase: XA26_26710.
2) alpha-D-Glucose 6-phosphate <=> D-Fructose 6-phosphate (R13199, EC 5.3.1.9). Catalysed by glucose-6-phosphate isomerase: XA26_49770.
3) D-Fructose 6-phosphate => D-Fructose 1,6-bisphosphate. ATP + D-Fructose 6-phosphate <=> ADP + D-Fructose 1,6-bisphosphate (R00756, EC 2.7.1.11). Catalysed by ATP-dependent phosphofructokinase / diphosphate-dependent phosphofructokinase: XA26_23390.
4) D-Fructose 1,6-bisphosphate <=> Glycerone phosphate + D-Glyceraldehyde 3-phosphate (R01068, EC 4.1.2.13). Catalysed by fructose-bisphosphate aldolase, class I: XA26_32860; fructose-bisphosphate aldolase, class II: XA26_07090.
5) Glycerone phosphate <=> D-Glyceraldehyde 3-phosphate. D-Glyceraldehyde 3-phosphate <=> Glycerone phosphate (R01015, EC 5.3.1.1). Catalysed by triosephosphate isomerase (TIM): XA26_29110.
6) D-Glyceraldehyde 3-phosphate <=> 3-Phospho-D-glyceroyl phosphate. D-Glyceraldehyde 3-phosphate + Orthophosphate + NAD+ <=> 3-Phospho-D-glyceroyl phosphate + NADH + H+ (R01061, EC 1.2.1.12). Catalysed by glyceraldehyde 3-phosphate dehydrogenase (phosphorylating): XA26_04510, XA26_29090.
7) 3-Phospho-D-glyceroyl phosphate <=> 3-Phospho-D-glycerate. ATP + 3-Phospho-D-glycerate <=> ADP + 3-Phospho-D-glyceroyl phosphate (R01512, EC 2.7.2.3). Catalysed by phosphoglycerate kinase: XA26_29100.
8) 3-Phospho-D-glycerate <=> 2-Phospho-D-glycerate. 2-Phospho-D-glycerate <=> 3-Phospho-D-glycerate (R01518, EC 5.4.2.11). Catalysed by 2,3-bisphosphoglycerate-dependent phosphoglycerate mutase: XA26_52180; 2,3-bisphosphoglycerate-dependent phosphoglycerate mutase: XA26_32210.
9) 2-Phospho-D-glycerate <=> Phosphoenolpyruvate. 2-Phospho-D-glycerate <=> Phosphoenolpyruvate + H2O (R00658, EC 4.2.1.11). Catalysed by enolase 1/2/3: XA26_48230.
10) Phosphoenolpyruvate => Pyruvate. ATP + Pyruvate <=> ADP + Phosphoenolpyruvate (R00200, EC 2.7.1.40). Catalysed by pyruvate kinase: XA26_30550.

Gluconeogenesis, oxaloacetate => fructose-6P (module M00003, complete in this genome):
1) Oxaloacetate => Phosphoenolpyruvate. GTP + Oxaloacetate <=> GDP + Phosphoenolpyruvate + CO2 (R00431, EC 4.1.1.32). Catalysed by phosphoenolpyruvate carboxykinase (GTP): XA26_02060. Alternatively: ITP + Oxaloacetate <=> IDP + Phosphoenolpyruvate + CO2 (R00726, EC 4.1.1.32). Catalysed by phosphoenolpyruvate carboxykinase (GTP): XA26_02060.
2) Phosphoenolpyruvate <=> 2-Phospho-D-glycerate. Reaction R00658 (XA26_48230), as in step 9 of module M00001.
3) 2-Phospho-D-glycerate <=> 3-Phospho-D-glycerate. Reaction R01518 (XA26_52180, XA26_32210), as in step 8 of module M00001.
4) 3-Phospho-D-glycerate <=> 3-Phospho-D-glyceroyl phosphate. Reaction R01512 (XA26_29100), as in step 7 of module M00001.
5) 3-Phospho-D-glyceroyl phosphate <=> D-Glyceraldehyde 3-phosphate. Reaction R01061 (XA26_04510, XA26_29090), as in step 6 of module M00001.
6) D-Glyceraldehyde 3-phosphate <=> Glycerone phosphate. Reaction R01015 (XA26_29110), as in step 5 of module M00001.
7) Glycerone phosphate + D-Glyceraldehyde 3-phosphate <=> D-Fructose 1,6-bisphosphate. Reaction R01068 (XA26_32860, XA26_07090), as in step 4 of module M00001.
8) D-Fructose 1,6-bisphosphate => D-Fructose 6-phosphate. D-Fructose 1,6-bisphosphate + H2O <=> D-Fructose 6-phosphate + Orthophosphate (R00762, EC 3.1.3.11). Catalysed by fructose-1,6-bisphosphatase II: XA26_46740; fructose-bisphosphatase: XA26_19320.

Pyruvate oxidation, pyruvate => acetyl-CoA (module M00307, complete in this genome):
1) Pyruvate + Thiamin diphosphate => 2-(alpha-Hydroxyethyl)thiamine diphosphate. Pyruvate + Thiamin diphosphate <=> 2-(alpha-Hydroxyethyl)thiamine diphosphate + CO2 (R00014, EC 1.2.4.1). Catalysed by pyruvate dehydrogenase E1 component: XA26_37890.
2) 2-(alpha-Hydroxyethyl)thiamine diphosphate + Enzyme N6-(lipoyl)lysine <=> [Dihydrolipoyllysine-residue acetyltransferase] S-acetyldihydrolipoyllysine + Thiamin diphosphate (R03270, EC 1.2.4.1). Catalysed by pyruvate dehydrogenase E1 component: XA26_37890.
3) [Dihydrolipoyllysine-residue acetyltransferase] S-acetyldihydrolipoyllysine <=> Acetyl-CoA + Enzyme N6-(dihydrolipoyl)lysine. Acetyl-CoA + Enzyme N6-(dihydrolipoyl)lysine <=> CoA + [Dihydrolipoyllysine-residue acetyltransferase] S-acetyldihydrolipoyllysine (R02569, EC 2.3.1.12). Catalysed by pyruvate dehydrogenase E2 component (dihydrolipoyllysine-residue acetyltransferase): XA26_37470.
- Alternative to steps 1-3: Pyruvate => Acetyl-CoA. Pyruvate + CoA + NAD+ <=> Acetyl-CoA + CO2 + NADH + H+ (R00209, EC 1.2.1.104). Catalysed by pyruvate dehydrogenase E1 component: XA26_37890; dihydrolipoyl dehydrogenase: XA26_52460; pyruvate dehydrogenase E2 component (dihydrolipoyllysine-residue acetyltransferase): XA26_37470. Alternatively: 2 Reduced ferredoxin + Acetyl-CoA + CO2 + 2 H+ <=> 2 Oxidized ferredoxin + Pyruvate + CoA (R01196, EC 1.2.7.11). Catalysed by 2-oxoglutarate/2-oxoacid ferredoxin oxidoreductase subunit alpha: XA26_40150; 2-oxoglutarate/2-oxoacid ferredoxin oxidoreductase subunit beta: XA26_40140.
4) Enzyme N6-(dihydrolipoyl)lysine <=> Enzyme N6-(lipoyl)lysine. Enzyme N6-(dihydrolipoyl)lysine + NAD+ <=> Enzyme N6-(lipoyl)lysine + NADH + H+ (R07618, EC 1.8.1.4). Catalysed by dihydrolipoyl dehydrogenase: XA26_52460.

Further reactions:
- alpha-D-Glucose <=> beta-D-Glucose (R01602, EC 5.1.3.3). Catalysed by aldose 1-epimerase: XA26_06740.
- beta-D-Glucose => beta-D-Glucose 6-phosphate. ATP + beta-D-Glucose <=> ADP + beta-D-Glucose 6-phosphate (R01600, EC 2.7.1.2). Catalysed by glucokinase: XA26_13870.
- beta-D-Glucose => beta-D-Glucose 6-phosphate. Polyphosphate + beta-D-Glucose <=> Polyphosphate + beta-D-Glucose 6-phosphate (R02187, EC 2.7.1.63). Catalysed by polyphosphate glucokinase: XA26_26710.
- alpha-D-Glucose 6-phosphate <=> beta-D-Glucose 6-phosphate (R02739, EC 5.3.1.9). Catalysed by glucose-6-phosphate isomerase: XA26_49770.
- alpha-D-Glucose 6-phosphate <=> beta-D-Fructose 6-phosphate (R02740, EC 5.3.1.9). Catalysed by glucose-6-phosphate isomerase: XA26_49770.
- D-Fructose 6-phosphate <=> D-Fructose 1,6-bisphosphate. Diphosphate + D-Fructose 6-phosphate <=> Orthophosphate + D-Fructose 1,6-bisphosphate (R00764, EC 2.7.1.90). Catalysed by ATP-dependent phosphofructokinase / diphosphate-dependent phosphofructokinase: XA26_23390.
- Acetate => Acetyl-CoA. ATP + Acetate + CoA <=> AMP + Diphosphate + Acetyl-CoA (R00235, EC 6.2.1.1). Catalysed by acetyl-CoA synthetase: XA26_12180, XA26_55160.
- Acetaldehyde <=> Acetate. Acetaldehyde + NAD+ + H2O <=> Acetate + NADH + H+ (R00710, EC 1.2.1.3). Catalysed by aldehyde dehydrogenase (NAD+): XA26_02710, XA26_02880, XA26_07870, XA26_09880, XA26_20030, XA26_22250, XA26_24640, XA26_28610, XA26_41770, XA26_41870.
- Acetaldehyde <=> Acetate. Acetaldehyde + NADP+ + H2O <=> Acetate + NADPH + H+ (R00711, EC 1.2.1.-). Catalysed by aldehyde dehydrogenase: XA26_15460.
- Ethanol <=> Acetaldehyde. Ethanol + NADP+ <=> Acetaldehyde + NADPH + H+ (R00746, EC 1.1.1.2). Catalysed by alcohol dehydrogenase (NADP+): XA26_22910.
- Ethanol <=> Acetaldehyde. Ethanol + NAD+ <=> Acetaldehyde + NADH + H+ (R00754, EC 1.1.1.1). Catalysed by S-(hydroxymethyl)glutathione dehydrogenase / alcohol dehydrogenase: XA26_01600, XA26_09810; acetaldehyde dehydrogenase / alcohol dehydrogenase: XA26_02520; alcohol dehydrogenase, propanol-preferring: XA26_04170, XA26_20460, XA26_33660, XA26_38970.
- D-Glucose 1-phosphate <=> alpha-D-Glucose 6-phosphate (R00959, EC 5.4.2.2). Catalysed by phosphoglucomutase: XA26_21280.
- D-Glucose => alpha-D-Glucose 6-phosphate. Protein N(pi)-phospho-L-histidine + D-Glucose <=> Protein histidine + alpha-D-Glucose 6-phosphate (R02738, EC 2.7.1.199). Catalysed by sugar PTS system EIIA component: XA26_21150.
- Salicin => Salicin 6-phosphate. Protein N(pi)-phospho-L-histidine + Salicin <=> Protein histidine + Salicin 6-phosphate (R04394, EC 2.7.1.-). Catalysed by sugar PTS system EIIA component: XA26_21150.
- Arbutin => Arbutin 6-phosphate. Protein N(pi)-phospho-L-histidine + Arbutin <=> Protein histidine + Arbutin 6-phosphate (R05132, EC 2.7.1.-). Catalysed by sugar PTS system EIIA component: XA26_21150.

Modules complete in this genome:
- Glycolysis, core module involving three-carbon compounds (M00002)
- Gluconeogenesis, oxaloacetate => fructose-6P (M00003)
- Glycolysis (Embden-Meyerhof pathway), glucose => pyruvate (M00001)
- Pyruvate oxidation, pyruvate => acetyl-CoA (M00307)
